L-histidine biosynthesis in Sulfitobacter sediminilitoris

Class: Amino-acid biosynthesis. Proteins placed by automatic annotation (unreviewed entries).

Sub-pathway: L-histidine from 5-phospho-alpha-D-ribose 1-diphosphate
Step 1 of 9: ATP phosphoribosyltransferase (EC 2.4.2.17). Genes: GV827_16635 (A0A6P0CCT8)
  1-(5-phospho-beta-D-ribosyl)-ATP + diphosphate = 5-phospho-alpha-D-ribose 1-diphosphate + ATP [RHEA:18473]
Step 2 of 9: phosphoribosyl-ATP diphosphatase (EC 3.6.1.31). Genes: hisE (GV827_05530, A0A6P0C6W6)
  1-(5-phospho-beta-D-ribosyl)-ATP + H2O = 1-(5-phospho-beta-D-ribosyl)-5'-AMP + diphosphate + H(+) [RHEA:22828]
Step 3 of 9: phosphoribosyl-AMP cyclohydrolase (EC 3.5.4.19); phosphoribosyl-ATP diphosphatase (EC 3.6.1.31). Genes: hisI (GV827_07255, A0A6P0CAM8)
  1-(5-phospho-beta-D-ribosyl)-5'-AMP + H2O = 1-(5-phospho-beta-D-ribosyl)-5-[(5-phospho-beta-D-ribosylamino)methylideneamino]imidazole-4-carboxamide [RHEA:20049]
  1-(5-phospho-beta-D-ribosyl)-ATP + H2O = 1-(5-phospho-beta-D-ribosyl)-5'-AMP + diphosphate + H(+) [RHEA:22828]
Step 4 of 9: 1-(5-phosphoribosyl)-5-[(5-phosphoribosylamino)methylideneamino]imidazole-4-carboxamide isomerase (EC 5.3.1.16). Genes: hisA (GV827_05540, A0A6P0CBW2)
  1-(5-phospho-beta-D-ribosyl)-5-[(5-phospho-beta-D-ribosylamino)methylideneamino]imidazole-4-carboxamide = 5-[(5-phospho-1-deoxy-D-ribulos-1-ylimino)methylamino]-1-(5-phospho-beta-D-ribosyl)imidazole-4-carboxamide [RHEA:15469]
Step 5 of 9: imidazole glycerol-phosphate synthase (EC 4.3.2.10). Genes: hisF (GV827_05535, A0A6P0CBK5)
  5-[(5-phospho-1-deoxy-D-ribulos-1-ylimino)methylamino]-1-(5-phospho-beta-D-ribosyl)imidazole-4-carboxamide + L-glutamine = D-erythro-1-(imidazol-4-yl)glycerol 3-phosphate + 5-amino-1-(5-phospho-beta-D-ribosyl)imidazole-4-carboxamide + L-glutamate + H(+) [RHEA:24793]
Step 5 of 9: imidazole glycerol-phosphate synthase (EC 4.3.2.10); glutaminase (EC 3.5.1.2). Genes: hisH (GV827_05560, A0A6P0C9Q8)
  5-[(5-phospho-1-deoxy-D-ribulos-1-ylimino)methylamino]-1-(5-phospho-beta-D-ribosyl)imidazole-4-carboxamide + L-glutamine = D-erythro-1-(imidazol-4-yl)glycerol 3-phosphate + 5-amino-1-(5-phospho-beta-D-ribosyl)imidazole-4-carboxamide + L-glutamate + H(+) [RHEA:24793]
  L-glutamine + H2O = L-glutamate + NH4(+) [RHEA:15889]
Step 6 of 9: imidazoleglycerol-phosphate dehydratase (EC 4.2.1.19). Genes: hisB (GV827_05565, A0A6P0C6S7)
  D-erythro-1-(imidazol-4-yl)glycerol 3-phosphate = 3-(imidazol-4-yl)-2-oxopropyl phosphate + H2O [RHEA:11040]
Step 7 of 9: histidinol-phosphate transaminase (EC 2.6.1.9). Genes: hisC (GV827_08975, A0A6P0CDS4)
  L-histidinol phosphate + 2-oxoglutarate = 3-(imidazol-4-yl)-2-oxopropyl phosphate + L-glutamate [RHEA:23744]
Step 8 of 9: histidinol-phosphatase (EC 3.1.3.15). Genes: hisN (GV827_02880, A0A6P0C8C0)
  L-histidinol phosphate + H2O = L-histidinol + phosphate [RHEA:14465]
Step 9 of 9: histidinol dehydrogenase (EC 1.1.1.23). Genes: hisD (GV827_15135, A0A6P0CGY8)
  L-histidinol + 2 NAD(+) + H2O = L-histidine + 2 NADH + 3 H(+) [RHEA:20641]
